IMP biosynthesis via de novo pathway in Pneumocystis murina B123

Class: Purine metabolism. Proteins placed by automatic annotation (unreviewed entries).

Sub-pathway: N(1)-(5-phospho-D-ribosyl)glycinamide from 5-phospho-alpha-D-ribose 1-diphosphate
Step 1 of 2: amidophosphoribosyltransferase (EC 2.4.2.14). Genes: PNEG_00570 (M7NUI5)
  5-phospho-beta-D-ribosylamine + L-glutamate + diphosphate = 5-phospho-alpha-D-ribose 1-diphosphate + L-glutamine + H2O [RHEA:14905]

Sub-pathway: N(2)-formyl-N(1)-(5-phospho-D-ribosyl)glycinamide from N(1)-(5-phospho-D-ribosyl)glycinamide (10-formyl THF route)
Step 1 of 1: phosphoribosylglycinamide formyltransferase 1 (EC 2.1.2.2). Genes: PNEG_02233 (M7NRA3)
  N(1)-(5-phospho-beta-D-ribosyl)glycinamide + (6R)-10-formyltetrahydrofolate = N(2)-formyl-N(1)-(5-phospho-beta-D-ribosyl)glycinamide + (6S)-5,6,7,8-tetrahydrofolate + H(+) [RHEA:15053]

Sub-pathway: 5-amino-1-(5-phospho-D-ribosyl)imidazole from N(2)-formyl-N(1)-(5-phospho-D-ribosyl)glycinamide
Step 1 of 2: phosphoribosylformylglycinamidine synthase (EC 6.3.5.3). Genes: PNEG_01485 (M7NNE1)
  N(2)-formyl-N(1)-(5-phospho-beta-D-ribosyl)glycinamide + L-glutamine + ATP + H2O = 2-formamido-N(1)-(5-O-phospho-beta-D-ribosyl)acetamidine + L-glutamate + ADP + phosphate + H(+) [RHEA:17129]
Step 2 of 2: phosphoribosylformylglycinamidine cyclo-ligase (EC 6.3.3.1); phosphoribosylamine--glycine ligase (EC 6.3.4.13). Genes: PNEG_03470 (M7NLL3)
  2-formamido-N(1)-(5-O-phospho-beta-D-ribosyl)acetamidine + ATP = 5-amino-1-(5-phospho-beta-D-ribosyl)imidazole + ADP + phosphate + H(+) [RHEA:23032]
  5-phospho-beta-D-ribosylamine + glycine + ATP = N(1)-(5-phospho-beta-D-ribosyl)glycinamide + ADP + phosphate + H(+) [RHEA:17453]

Sub-pathway: 5-amino-1-(5-phospho-D-ribosyl)imidazole-4-carboxylate from 5-amino-1-(5-phospho-D-ribosyl)imidazole (carboxylase route)
Step 1 of 1: phosphoribosylaminoimidazole carboxylase (EC 4.1.1.21). Genes: PNEG_00493 (M7NRV0)
  5-amino-1-(5-phospho-D-ribosyl)imidazole-4-carboxylate + H(+) = 5-amino-1-(5-phospho-beta-D-ribosyl)imidazole + CO2 [RHEA:10792]

Sub-pathway: 5-amino-1-(5-phospho-D-ribosyl)imidazole-4-carboxamide from 5-amino-1-(5-phospho-D-ribosyl)imidazole-4-carboxylate
Step 2 of 2: adenylosuccinate lyase (EC 4.3.2.2). Genes: PNEG_03390 (M7NM56)
  N(6)-(1,2-dicarboxyethyl)-AMP = fumarate + AMP [RHEA:16853]
  (2S)-2-[5-amino-1-(5-phospho-beta-D-ribosyl)imidazole-4-carboxamido]succinate = 5-amino-1-(5-phospho-beta-D-ribosyl)imidazole-4-carboxamide + fumarate [RHEA:23920]

Not placed at a step:
Other members. Genes: PNEG_02295 (M7NQH4), PNEG_02863 (M7P4A9)
